L-phenylalanine biosynthesis in Psychromonas ingrahamii 37

Class: Amino-acid biosynthesis. Proteins placed by automatic annotation (unreviewed entries).

Sub-pathway: phenylpyruvate from prephenate
Step 1 of 1: prephenate dehydratase (EC 4.2.1.51). Genes: Ping_0627 (A1SSL5)
  prephenate + H(+) = 3-phenylpyruvate + CO2 + H2O [RHEA:21648]
